One subsystem of EMBL GEMs Rhodococcus yunnanensis NBRC 103083, a genome-scale metabolic model of Rhodococcus yunnanensis NBRC 103083: 4 reactions and 2 genes.
The model file names no subsystems; reactions are grouped by the subsystem or pathway that their identifiers have in BiGG, VMH, KEGG or MetaCyc, so a group may be only a fragment of its pathway.

reaction | equation | compartment | EC | gene rule | PMID
D-galactarte transport via proton symport, reversible | D-Galactarate [extracellular space] + H+ [extracellular space] ⇌ D-Galactarate [cytosol] + H+ [cytosol] | several | - | WP_072805615.1 | -
D-glucarate transport via proton symport, reversible | D-Glucarate [extracellular space] + H+ [extracellular space] ⇌ D-Glucarate [cytosol] + H+ [cytosol] | several | - | WP_072805615.1 | -
3-hydroxycinnamic acid transport via proton symport, reversible | 3-hydroxycinnamic acid [extracellular space] + H+ [extracellular space] ⇌ 3-hydroxycinnamic acid [cytosol] + H+ [cytosol] | several | - | WP_084727371.1 | -
3-(3-hydroxyphenyl)propionate transport via proton symport, reversible | 3-(3-hydroxy-phenyl)propionate [extracellular space] + H+ [extracellular space] ⇌ 3-(3-hydroxy-phenyl)propionate [cytosol] + H+ [cytosol] | several | - | WP_084727371.1 | -

Genes: WP_072805615.1, WP_084727371.1

Subsystem: Putative Transporters